(S)-3-hydroxy-3-methylglutaryl-CoA degradation in Juglans regia

Class: Metabolic intermediate metabolism. Proteins placed by automatic annotation (unreviewed entries).

Sub-pathway: acetoacetate from (S)-3-hydroxy-3-methylglutaryl-CoA
Step 1 of 1: hydroxymethylglutaryl-CoA lyase (EC 4.1.3.4). Genes: LOC108979661 (A0A2I4DTW1), LOC109000598 (A0A2I4FN65), LOC109002037 (A0A6P9DUC8), LOC108983416 (A0A6P9DUM1), LOC118343956 (A0A6P9DUM8)
  (3S)-3-hydroxy-3-methylglutaryl-CoA = acetoacetate + acetyl-CoA [RHEA:24404]
